Organism: Setaria italica
Source: MapMan bin assignment (PLAZA 5.0)

Magnesium-chelatase complex (5):
Seita.1G225800, Seita.7G217800, Seita.7G290300, Seita.8G104100, Seita.9G041600

Mg-protoporphyrin IX O-methyltransferase (2):
Seita.4G022100, Seita.2G252100

Mg-protoporphyrin IX monomethylester cyclase complex (2):
Seita.5G040100, Seita.9G415900

Protochlorophyllide oxidoreductase (POR) activities (4):
Seita.1G061500, Seita.2G193700, Seita.3G014700, Seita.6G145400

Synthase (1):
Seita.5G460000

Chlorophyllide a oxygenase (1):
Seita.5G461800

Divinyl chlorophyllide-a 8-vinyl-reductase (1):
Seita.9G404400

De novo phytyl-diphosphate (2):
Seita.1G318400, Seita.5G052000

MapMan bin: Coenzyme metabolism > chlorophyll metabolism > chlorophyll biosynthesis
Identifier: 7.13.1
Parent bin: Coenzyme metabolism > chlorophyll metabolism
Child terms with annotated genes: Coenzyme metabolism > chlorophyll metabolism > chlorophyll biosynthesis > magnesium-chelatase complex (5); Coenzyme metabolism > chlorophyll metabolism > chlorophyll biosynthesis > Mg-protoporphyrin IX O-methyltransferase (CHLM) (2); Coenzyme metabolism > chlorophyll metabolism > chlorophyll biosynthesis > Mg-protoporphyrin IX monomethylester cyclase complex (2); Coenzyme metabolism > chlorophyll metabolism > chlorophyll biosynthesis > protochlorophyllide oxidoreductase (POR) activities (4); Coenzyme metabolism > chlorophyll metabolism > chlorophyll biosynthesis > chlorophyll synthase (CHLG) (1); Coenzyme metabolism > chlorophyll metabolism > chlorophyll biosynthesis > chlorophyllide a oxygenase (CAO) (1); Coenzyme metabolism > chlorophyll metabolism > chlorophyll biosynthesis > divinyl chlorophyllide-a 8-vinyl-reductase (DVR) (1); Coenzyme metabolism > chlorophyll metabolism > chlorophyll biosynthesis > de novo phytyl-diphosphate biosynthesis (2)
